Protein lipoylation via exogenous pathway in Cohnella lubricantis

Class: Protein modification. Proteins placed by automatic annotation (unreviewed entries).

Sub-pathway: protein N(6)-(lipoyl)lysine from lipoate
Step 1 of 2: lipoate--protein ligase (EC 6.3.1.20). Genes: H4Q31_06500 (A0A841TCL0)
  L-lysyl-[lipoyl-carrier protein] + (R)-lipoate + ATP = N(6)-[(R)-lipoyl]-L-lysyl-[lipoyl-carrier protein] + AMP + diphosphate + H(+) [RHEA:49288]
